Disease: Bone Marrow Failure Syndrome 4
Species: Mus musculus
Database: Rat Genome Database disease ontology annotations
Description: Autosomal recessive disorder characterized by early-onset anemia, leukopenia, and decreased B cells, resulting in the necessity for red cell transfusion and sometimes causing an increased susceptibility to infection. (OMIM)
Identifier: DOID:9006327
Synonyms: BMFS4
Parent terms: is a Congenital Bone Marrow Failure Syndromes
Evidence codes: ISO sequence orthology

Genes annotated directly (1):
- Mysm1 (myb-like, SWIRM and MPN domains 1): ISO from OMIM; ISO from ClinVar PMID:16199547
